Redox homeostasis > thiol-based redox regulation > thioredoxin activities > O-type thioredoxin
Salvia bowleyana, MapMan bin assignment (PLAZA 5.0)

Identifier: 10.4.3.3
Parent bin: Redox homeostasis > thiol-based redox regulation > thioredoxin activities

Genes assigned to this bin (1):
- SalBow8G0825
